Pathway: Thiamine metabolism - Acidianus sp. HS-5
KEGG pathway acih00730
Organism: Acidianus sp. HS-5 (Prokaryotes > Archaea > Thermoproteota > Acidianus)
Derived from the reference map by orthology, which does not show that the pathway is active here.
Class: Metabolism > Metabolism of cofactors and vitamins

## Thiamine biosynthesis, archaea, AIR (+ NAD+) => TMP/TPP (module M00896, partly present)
1. Glycine + NAD+ => ADP-5-ethyl-4-methylthiazole-2-carboxylate. NAD+ + Glycine + Hydrogen sulfide <=> Nicotinamide + ADP-5-ethyl-4-methylthiazole-2-carboxylate + 3 H2O (R12026, EC 2.4.2.59). Catalysed by sulfide-dependent adenosine diphosphate thiazole synthase: HS5_20660.
2. ADP-5-ethyl-4-methylthiazole-2-carboxylate => 2-(2-Carboxy-4-methylthiazol-5-yl)ethyl phosphate. Reaction R10711. No gene is listed for this step.
3. New starting compound: Aminoimidazole ribotide => 4-Amino-2-methyl-5-(phosphooxymethyl)pyrimidine. Reaction R03472. No gene is listed for this step.
4. 4-Amino-2-methyl-5-(phosphooxymethyl)pyrimidine => 4-Amino-5-hydroxymethyl-2-methylpyrimidine diphosphate. ATP + 4-Amino-2-methyl-5-(phosphooxymethyl)pyrimidine <=> ADP + 4-Amino-5-hydroxymethyl-2-methylpyrimidine diphosphate (R04509, EC 2.7.4.7). Catalysed by hydroxymethylpyrimidine kinase / phosphomethylpyrimidine kinase / thiamine-phosphate diphosphorylase: HS5_09990.
5. 4-Amino-5-hydroxymethyl-2-methylpyrimidine diphosphate + 2-(2-Carboxy-4-methylthiazol-5-yl)ethyl phosphate => Thiamin monophosphate. 4-Amino-5-hydroxymethyl-2-methylpyrimidine diphosphate + 2-(2-Carboxy-4-methylthiazol-5-yl)ethyl phosphate <=> Thiamin monophosphate + Diphosphate + CO2 (R10712, EC 2.5.1.3). Catalysed by hydroxymethylpyrimidine kinase / phosphomethylpyrimidine kinase / thiamine-phosphate diphosphorylase: HS5_09990; thiamine-phosphate diphosphorylase: HS5_12980.
6. Thiamin monophosphate => Thiamin diphosphate. ATP + Thiamin monophosphate <=> ADP + Thiamin diphosphate (R00617, EC 2.7.4.16). Catalysed by thiamine-monophosphate kinase: HS5_21360.

## Thiamine salvage pathway, HMP/HET => TMP (module M00899, partly present)
1. 5-(2-Hydroxyethyl)-4-methylthiazole => 4-Methyl-5-(2-phosphooxyethyl)thiazole. Reaction R04448. No gene is listed for this step.
2. New starting compound: 4-Amino-5-hydroxymethyl-2-methylpyrimidine => 4-Amino-2-methyl-5-(phosphooxymethyl)pyrimidine. ATP + 4-Amino-5-hydroxymethyl-2-methylpyrimidine <=> ADP + 4-Amino-2-methyl-5-(phosphooxymethyl)pyrimidine (R03471, EC 2.7.1.49). Catalysed by hydroxymethylpyrimidine kinase / phosphomethylpyrimidine kinase / thiamine-phosphate diphosphorylase: HS5_09990.
3. 4-Amino-2-methyl-5-(phosphooxymethyl)pyrimidine => 4-Amino-5-hydroxymethyl-2-methylpyrimidine diphosphate. Reaction R04509 (HS5_09990), as in step 4 of module M00896.
4. 4-Amino-5-hydroxymethyl-2-methylpyrimidine diphosphate + 4-Methyl-5-(2-phosphooxyethyl)thiazole => Thiamin monophosphate. 4-Amino-5-hydroxymethyl-2-methylpyrimidine diphosphate + 4-Methyl-5-(2-phosphooxyethyl)thiazole <=> Diphosphate + Thiamin monophosphate (R03223, EC 2.5.1.3). Catalysed by hydroxymethylpyrimidine kinase / phosphomethylpyrimidine kinase / thiamine-phosphate diphosphorylase: HS5_09990; thiamine-phosphate diphosphorylase: HS5_12980.

## Further reactions
* Adenylyl-[sulfur-carrier protein] => Thiocarboxy-[sulfur-carrier protein]. [Enzyme]-S-sulfanylcysteine + Adenylyl-[sulfur-carrier protein] + Reduced acceptor <=> AMP + Thiocarboxy-[sulfur-carrier protein] + [Enzyme]-cysteine + Acceptor (R07461, EC 2.8.1.4). Catalysed by tRNA uracil 4-sulfurtransferase: HS5_13360.
* Thiamin diphosphate => Thiamin monophosphate. Thiamin diphosphate + H2O <=> Thiamin monophosphate + Orthophosphate (R00615, EC 3.6.1.15). Catalysed by nucleoside-triphosphatase: HS5_15450.
* Thiamin diphosphate => Thiamin triphosphate. Thiamin diphosphate + ADP <=> Thiamin triphosphate + AMP (R11319, EC 2.7.4.3). Catalysed by adenylate kinase: HS5_22430.
* Thiamine => 4-Amino-5-hydroxymethyl-2-methylpyrimidine + 5-(2-Hydroxyethyl)-4-methylthiazole. Thiamine + H2O <=> 4-Amino-5-hydroxymethyl-2-methylpyrimidine + 5-(2-Hydroxyethyl)-4-methylthiazole + H+ (R02133, EC 3.5.99.2). Catalysed by thiaminase (transcriptional activator TenA): HS5_09140, HS5_12750.
* 4-Amino-5-aminomethyl-2-methylpyrimidine => 4-Amino-5-hydroxymethyl-2-methylpyrimidine. 4-Amino-5-aminomethyl-2-methylpyrimidine + H2O <=> 4-Amino-5-hydroxymethyl-2-methylpyrimidine + Ammonia (R09993, EC 3.5.99.2). Catalysed by thiaminase (transcriptional activator TenA): HS5_09140, HS5_12750.
